L-kynurenine degradation in Salmonirosea aquatica

Class: Amino-acid degradation. Proteins placed by automatic annotation (unreviewed entries).

Sub-pathway: L-alanine and anthranilate from L-kynurenine
Step 1 of 1: kynureninase (EC 3.7.1.3). Genes: kynU (GBK04_21670, A0A7C9F7Z8)
  L-kynurenine + H2O = anthranilate + L-alanine + H(+) [RHEA:16813]
  3-hydroxy-L-kynurenine + H2O = 3-hydroxyanthranilate + L-alanine + H(+) [RHEA:25143]
